Organism: Davidia involucrata
Source: MapMan bin assignment (PLAZA 5.0)

Genes assigned to this bin (1):
- Dinv07090

MapMan bin: Cell cycle organisation > organelle division > mitochondrion and peroxisome division > division factor (PMD)
Identifier: 13.6.2.3
Parent bin: Cell cycle organisation > organelle division > mitochondrion and peroxisome division
